Tyrosine, Tryptophan, and Phenylalanine Metabolism in Acidomonas methanolica NBRC 104435 MB58
Subsystem of EMBL GEMs Acidomonas methanolica NBRC 104435 MB58, a genome-scale metabolic model of Acidomonas methanolica NBRC 104435 MB58. It holds 20 reactions and 24 genes.
The model file names no subsystems; reactions are grouped by the subsystem or pathway that their identifiers have in BiGG, VMH, KEGG or MetaCyc, so a group may be only a fragment of its pathway.

reaction | equation | compartment | EC | gene rule | PMID
DDPA: 3-deoxy-D-arabino-heptulosonate 7-phosphate synthetase | D-Erythrose 4-phosphate + H2O + Phosphoenolpyruvate -> 2-Dehydro-3-deoxy-D-arabino-heptonate 7-phosphate + Phosphate | cytosol | 2.5.1.54 | WP_042056296.1 | -
DHQS: 3-dehydroquinate synthase | 2-Dehydro-3-deoxy-D-arabino-heptonate 7-phosphate -> 3-Dehydroquinate + Phosphate | cytosol | 4.2.3.4 | WP_052512627.1 | -
DHQTi: 3-dehydroquinate dehydratase, irreversible | 3-Dehydroquinate -> 3-Dehydroshikimate + H2O | cytosol | 4.2.1.10 | WP_042055384.1 or WP_042057320.1 | -
SHK3Dr: Shikimate dehydrogenase | 3-Dehydroshikimate + H+ + NADPH <-> NADP+ + Shikimate | cytosol | 1.1.1.282 | WP_042057706.1 or WP_042058264.1 | -
SHKK: Shikimate kinase | ATP + Shikimate -> ADP + H+ + Shikimate 5-phosphate | cytosol | 2.7.1.71 | - | -
PSCVT: 3-phosphoshikimate 1-carboxyvinyltransferase | Phosphoenolpyruvate + Shikimate 5-phosphate <-> 5-O-(1-Carboxyvinyl)-3-phosphoshikimate + Phosphate | cytosol | 2.5.1.19 | WP_042055236.1 | -
CHORS: Chorismate synthase | 5-O-(1-Carboxyvinyl)-3-phosphoshikimate -> Chorismate + Phosphate | cytosol | 4.2.3.5 | WP_042057735.1 | -
ANS: Anthranilate synthase | Chorismate + L-Glutamine -> Anthranilate + L-Glutamate + H+ + Pyruvate | cytosol | 4.1.3.27 | WP_042057138.1 or (WP_042055371.1 and WP_042055565.1) | -
ANPRT: Anthranilate phosphoribosyltransferase | Anthranilate + 5-Phospho-alpha-D-ribose 1-diphosphate -> Diphosphate + N-(5-Phospho-D-ribosyl)anthranilate | cytosol | 2.4.2.18 | WP_081797367.1 | -
PRAIi: Phosphoribosylanthranilate isomerase (irreversible) | N-(5-Phospho-D-ribosyl)anthranilate -> 1-(2-Carboxyphenylamino)-1-deoxy-D-ribulose 5-phosphate | cytosol | 5.3.1.24 | WP_042060520.1 | -
IGPS: Indole-3-glycerol-phosphate synthase | 1-(2-Carboxyphenylamino)-1-deoxy-D-ribulose 5-phosphate + H+ -> C'-(3-Indolyl)-glycerol 3-phosphate + CO2 + H2O | cytosol | 4.1.1.48 | WP_042055559.1 | -
TRPS1: Tryptophan synthase (indoleglycerol phosphate) | C'-(3-Indolyl)-glycerol 3-phosphate + L-Serine -> Glyceraldehyde 3-phosphate + H2O + L-Tryptophan | cytosol | 4.2.1.20 | WP_042061092.1 and WP_042061094.1 | -
TRPS3: Tryptophan synthase (indoleglycerol phosphate) | C'-(3-Indolyl)-glycerol 3-phosphate -> Glyceraldehyde 3-phosphate + Indole | cytosol | 4.2.1.20 | WP_042061094.1 | -
TRPS2: Tryptophan synthase (indole) | Indole + L-Serine -> H2O + L-Tryptophan | cytosol | 4.2.1.20 | WP_042061092.1 | -
PHETA1: Phenylalanine transaminase | 2-Oxoglutarate + L-Phenylalanine <-> L-Glutamate + Phenylpyruvate | cytosol | 2.6.1.9 | WP_042056651.1 or WP_042059281.1 or WP_042059937.1 or WP_042061730.1 | -
TYRTA: Tyrosine transaminase | 2-Oxoglutarate + L-Tyrosine <-> 3-(4-Hydroxyphenyl)pyruvate + L-Glutamate | cytosol | 2.6.1.1, 2.6.1.5, 2.6.1.57 | WP_042056651.1 or WP_042059281.1 or WP_042059937.1 or WP_042061730.1 | -
CHORM: Chorismate mutase | Chorismate -> Prephenate | cytosol | 5.4.99.5 | WP_081797520.1 | -
PPND: Prephenate dehydrogenase | NAD+ + Prephenate -> 3-(4-Hydroxyphenyl)pyruvate + CO2 + NADH | cytosol | 1.3.1.12 | WP_042055236.1 or WP_042058123.1 or WP_081797520.1 | -
PPNDH: Prephenate dehydratase | H+ + Prephenate -> CO2 + H2O + Phenylpyruvate | cytosol | 4.2.1.91 | WP_042058304.1 | -
INDPYRD: Indole 3 pyruvate decarboxylase | H+ + Indolepyruvate <-> CO2 + Indole 3 acetaldehyde | cytosol | 4.1.1.74 | WP_042060334.1 | -